A KEGG organism pathway
Organism: Chlamydia avium (Prokaryotes > Bacteria > Chlamydiota > Chlamydia)
Projected from a reference pathway through KEGG orthologs, so not all of it need apply to this organism.

## Reactions
* D-Alanine => D-Alanyl-D-alanine. ATP + 2 D-Alanine <=> ADP + Orthophosphate + D-Alanyl-D-alanine (R01150, EC 6.3.2.4). Catalysed by D-alanine-D-alanine ligase: murC_ddlA (M832_06300).
* D-Glutamate => UDP-N-acetylmuramoyl-L-alanyl-D-glutamate. ATP + UDP-N-acetylmuramoyl-L-alanine + D-Glutamate <=> ADP + Orthophosphate + UDP-N-acetylmuramoyl-L-alanyl-D-glutamate (R02783, EC 6.3.2.9). Catalysed by UDP-N-acetylmuramoylalanine--D-glutamate ligase: murD (M832_06340).
* LL-2,6-Diaminoheptanedioate <=> meso-2,6-Diaminoheptanedioate (R02735, EC 5.1.1.7). Catalysed by diaminopimelate epimerase: dapF (M832_00580).

This pathway is D-Amino acid metabolism - Chlamydia avium.
KEGG pathway cav00470
Class: Metabolism > Metabolism of other amino acids
